Predicted complex C1orf54-CHST3-CRP-PDGFRA and others
Organism: Homo sapiens
Complex Portal accession: CPX-23986

Components:
- CRP (C-reactive protein, UniProt P02741)
- PDGFRA (Platelet-derived growth factor receptor alpha, UniProt P16234)
- SCGB2A2 (Mammaglobin-A, UniProt Q13296)
- CHST3 (Carbohydrate sulfotransferase 3, UniProt Q7LGC8)
- C1orf54 (Uncharacterized protein C1orf54, UniProt Q8WWF1)

hu.MAP: huMAP3_14376.1
Evidence: machine learning method evidence used in automatic assertion (ECO:0008004)